Organism: Flavobacterium faecale. Proteins placed by automatic annotation (unreviewed entries).

Sub-pathway: acetyl-CoA from acetate
Step 1 of 2: acetate kinase (EC 2.7.2.1). Genes: ackA (FFWV33_16160, A0A2S1LGW0)
  acetate + ATP = acetyl phosphate + ADP [RHEA:11352]
Step 2 of 2: phosphate acetyltransferase (EC 2.3.1.8). Genes: FFWV33_16165 (A0A2S1LGP5)
  acetyl-CoA + phosphate = acetyl phosphate + CoA [RHEA:19521]

Pathway: acetyl-CoA biosynthesis (metabolic intermediate biosynthesis) in Flavobacterium faecale.
